Organism: Sorghum bicolor
Source: MapMan bin assignment (PLAZA 5.0)

Genes assigned to this bin (3):
- LOC8059831 (F-box/kelch-repeat protein At1g55270)
- LOC8062265 (F-box/kelch-repeat protein At1g55270)
- LOC8082928 (F-box/kelch-repeat protein At1g55270)

MapMan bin: Secondary metabolism > phenolics > p-coumaroyl-CoA biosynthesis > phenylalanine ammonia lyase activity > substrate adaptor of regulatory SCF ubiquitin ligase (SAGL1)
Identifier: 9.2.1.1.3
Parent bin: Secondary metabolism > phenolics > p-coumaroyl-CoA biosynthesis > phenylalanine ammonia lyase activity
